D-ribose degradation in Penicillium solitum

Class: Carbohydrate metabolism. Proteins placed by automatic annotation (unreviewed entries).

Sub-pathway: D-ribose 5-phosphate from beta-D-ribopyranose
Step 2 of 2: ribokinase (EC 2.7.1.15). Genes: PENSOL_c049G00038 (A0A1V6QRV7), PENSOL_c032G04452 (A0A1V6QWS7)
  D-ribose + ATP = D-ribose 5-phosphate + ADP + H(+) [RHEA:13697]
